Ubiquinone and other terpenoid-quinone biosynthesis - Limnohabitans sp. 63ED37-2
KEGG pathway lih00130
Organism: Limnohabitans sp. 63ED37-2 (Prokaryotes > Bacteria > Betaproteobacteria > Limnohabitans)
The steps and any description are KEGG's general ones. This genome's genes are matched to them by orthology.
Class: Metabolism > Metabolism of cofactors and vitamins

Ubiquinone biosynthesis, prokaryotes, chorismate (+ polyprenyl-PP) => ubiquinol (module M00117, partly present)
(1) Chorismate <=> 4-Hydroxybenzoate. Reaction R01302. No gene is listed for this step.
(2) 4-Hydroxybenzoate + all-trans-Polyprenyl diphosphate => 4-Hydroxy-3-polyprenylbenzoate. all-trans-Polyprenyl diphosphate + 4-Hydroxybenzoate <=> 4-Hydroxy-3-polyprenylbenzoate + Diphosphate (R05000, EC 2.5.1.39). Catalysed by 4-hydroxybenzoate polyprenyltransferase: ubiA (L63ED372_03076).
(3) 4-Hydroxy-3-polyprenylbenzoate => 2-Polyprenylphenol. Reaction R04985. No gene is listed for this step.
(4) 2-Polyprenylphenol => 2-Polyprenyl-6-hydroxyphenol. Reaction R08768. No gene is listed for this step.
(5) 2-Polyprenyl-6-hydroxyphenol => 2-Polyprenyl-6-methoxyphenol. 2-Polyprenyl-6-hydroxyphenol + S-Adenosyl-L-methionine <=> 2-Polyprenyl-6-methoxyphenol + S-Adenosyl-L-homocysteine (R08769, EC 2.1.1.222). Catalysed by 2-polyprenyl-6-hydroxyphenyl methylase / 3-demethylubiquinone-9 3-methyltransferase: ubiG (L63ED372_00856).
(6) 2-Polyprenyl-6-methoxyphenol => 2-Methoxy-6-all-trans-polyprenyl-1,4-benzoquinol. Reaction R12658. No gene is listed for this step.
(7) 2-Methoxy-6-all-trans-polyprenyl-1,4-benzoquinol => 5-Methoxy-2-methyl-3-(all-trans-polyprenyl)benzene-1,4-diol. S-Adenosyl-L-methionine + 2-Methoxy-6-all-trans-polyprenyl-1,4-benzoquinol <=> S-Adenosyl-L-homocysteine + 5-Methoxy-2-methyl-3-(all-trans-polyprenyl)benzene-1,4-diol (R09737, EC 2.1.1.201). Catalysed by demethylmenaquinone methyltransferase / 2-methoxy-6-polyprenyl-1,4-benzoquinol methylase: ubiE (L63ED372_02530).
(8) 5-Methoxy-2-methyl-3-(all-trans-polyprenyl)benzene-1,4-diol => 3-Demethylubiquinol. 5-Methoxy-2-methyl-3-(all-trans-polyprenyl)benzene-1,4-diol + Reduced acceptor + Oxygen <=> 3-Demethylubiquinol + Acceptor + H2O (R12067, EC 1.14.99.60). Catalysed by 3-demethoxyubiquinol 3-hydroxylase: coq7_1 (L63ED372_00267), coq7_2 (L63ED372_00529).
(9) 3-Demethylubiquinol => Ubiquinol. S-Adenosyl-L-methionine + 3-Demethylubiquinol <=> S-Adenosyl-L-homocysteine + Ubiquinol (R12657, EC 2.1.1.64). Catalysed by 2-polyprenyl-6-hydroxyphenyl methylase / 3-demethylubiquinone-9 3-methyltransferase: ubiG.

Further reactions
Demethylmenaquinol => Menaquinol. Demethylmenaquinol + S-Adenosyl-L-methionine <=> Menaquinol + S-Adenosyl-L-homocysteine (R09736, EC 2.1.1.163). Catalysed by demethylmenaquinone methyltransferase / 2-methoxy-6-polyprenyl-1,4-benzoquinol methylase: ubiE.
Phylloquinone => Phylloquinol. Phylloquinone + NADH + H+ <=> Phylloquinol + NAD+ (R03816, EC 1.6.5.2). Catalysed by NAD(P)H dehydrogenase (quinone): pnpB (L63ED372_01576).
Links 2-Polyprenyl-3-methyl-6-methoxy-1,4-benzoquinone and 2-Polyprenyl-3-methyl-5-hydroxy-6-methoxy-1,4-benzoquinone. 2-Polyprenyl-3-methyl-6-methoxy-1,4-benzoquinone + Reduced acceptor + Oxygen <=> 2-Polyprenyl-3-methyl-5-hydroxy-6-methoxy-1,4-benzoquinone + Acceptor + H2O (R08775, EC 1.14.13.-). Catalysed by 3-demethoxyubiquinol 3-hydroxylase: coq7_1, coq7_2.
Menaquinone => Menaquinol. Menaquinone + H+ + NADH <=> Menaquinol + NAD+ (R02964, EC 1.6.5.2). Catalysed by NAD(P)H dehydrogenase (quinone): pnpB.
3-(4-Hydroxyphenyl)pyruvate => Homogentisate. 3-(4-Hydroxyphenyl)pyruvate + Oxygen <=> Homogentisate + CO2 (R02521, EC 1.13.11.27). Catalysed by 4-hydroxyphenylpyruvate dioxygenase: hpd_1 (L63ED372_01156), hpd_2 (L63ED372_02913).
4-Hydroxybenzoyl-CoA => 4-Hydroxybenzoate. 4-Hydroxybenzoyl-CoA + H2O <=> 4-Hydroxybenzoate + CoA (R01301, EC 3.1.2.23). Catalysed by 4-hydroxybenzoyl-CoA thioesterase: L63ED372_00985.
2-Polyprenyl-6-methoxy-1,4-benzoquinone + S-Adenosyl-L-methionine <=> 2-Polyprenyl-3-methyl-6-methoxy-1,4-benzoquinone + S-Adenosyl-L-homocysteine (R08774). Catalysed by demethylmenaquinone methyltransferase / 2-methoxy-6-polyprenyl-1,4-benzoquinol methylase: ubiE.
